Pathway: Tyrosine metabolism - Thermococcus profundus
KEGG pathway tprf00350
Organism: Thermococcus profundus (Prokaryotes > Archaea > Methanobacteriota > Thermococcus)
Derived from the reference map by orthology, which does not show that the pathway is active here.
Class: Metabolism > Amino acid metabolism

[Reactions]
- L-Tyrosine <=> 3-(4-Hydroxyphenyl)pyruvate. L-Tyrosine + 2-Oxoglutarate <=> 3-(4-Hydroxyphenyl)pyruvate + L-Glutamate (R00734, EC 2.6.1.1, 2.6.1.9). Catalysed by aspartate aminotransferase: A3L09_03190; histidinol-phosphate aminotransferase: A3L09_09470.
- L-Tyrosine => Tyramine. L-Tyrosine <=> Tyramine + CO2 (R00736, EC 4.1.1.25). Catalysed by tyrosine decarboxylase / aspartate 1-decarboxylase: A3L09_01855.
